MapMan bin: Chromatin organisation > organelle machinery
Species: Cucumis sativus L.
Database: MapMan bin assignment (PLAZA 5.0)
Identifier: 12.6
Parent bin: Chromatin organisation
Child terms with annotated genes: Chromatin organisation > organelle machinery > SWI-B chromatin-remodeling complexes (3); Chromatin organisation > organelle machinery > plastid nucleoid-associated activities (2)

Chromatin organisation > organelle machinery > SWI-B chromatin-remodeling complexes (3):
CsaV3_3G009900, CsaV3_6G006380, CsaV3_7G007990

Chromatin organisation > organelle machinery > plastid nucleoid-associated activities (2):
- CsaV3_2G032770
- CsaV3_5G031170
